# Vesicle trafficking > post-Golgi trafficking > target membrane fusion > membrane fusion complexes > Qb-type SNARE components > NPSN-group component

Organism: Arabidopsis thaliana
Source: MapMan bin assignment (PLAZA 5.0)

Genes assigned to this bin (3):
- NPSN13 (Putative plant snare 13)
- NPSN11 (Putative plant snare 11)
- NPSN12 (Putative plant snare 12)

Identifier: 22.3.5.1.2.4
Parent bin: Vesicle trafficking > post-Golgi trafficking > target membrane fusion > membrane fusion complexes > Qb-type SNARE components
